Organism: Homo sapiens

Predicted complexes listed under this subunit:
- BRD2, [this subunit] [hu.MAP]
- FAM90A26, BRD2, [this subunit], FAM90A1 [hu.MAP3]
- BRD2, [this subunit], PWWP2B, FAM90A1, FARP1 [hu.MAP2]
- BRD2, GPC1, GPC3, [this subunit], CAMKV, FARP1 [hu.MAP2]
- RFPL4A, FAM90A26, [this subunit], FAM90A1, KDM5B [hu.MAP3]
- FAM90A5, FAM90A26, [this subunit], FAM90A1, MTMR14, KDM5B [hu.MAP]
- RFPL4A, ZNF195, BRD2, GPC1, GPC3, [this subunit], RFPL4B, FAM90A1, CAMKV, MTMR14, ZNF302, SALL1 [hu.MAP2]

Subunit: BRD3